Organism: Cyanidioschyzon merolae
Source: MapMan bin assignment (Mercator4 X4, Ensembl Plants 39)

Genes assigned to this bin (1):
- CYME_CMG169C (probable RNA polymerase II subunit I)

MapMan bin: RNA biosynthesis > DNA-dependent RNA polymerase (Pol) complexes > regulatory subunits > subunit 9
Identifier: 15.1.6.7
Parent bin: RNA biosynthesis > DNA-dependent RNA polymerase (Pol) complexes > regulatory subunits
